A KEGG organism pathway
Organism: Vescimonas coprocola (Prokaryotes > Bacteria > Clostridia > Vescimonas)
Genes are placed on KEGG's reference pathway by orthology. The organism may not use every step.

Reaction sequence 1
Step 1: L-Serine <=> O-Acetyl-L-serine. L-Serine + Acetyl-CoA <=> O-Acetyl-L-serine + CoA (R00586, EC 2.3.1.30). Catalysed by serine O-acetyltransferase: MM50RIKEN_00530.
Step 2: O-Acetyl-L-serine + Hydrogen sulfide => L-Cysteine. O-Acetyl-L-serine + Hydrogen sulfide <=> L-Cysteine + Acetate (R00897, EC 2.5.1.47). Catalysed by cysteine synthase: cysK (MM50RIKEN_02420).

Reaction sequence 2 (genes listed for only part of it)
Step 1: L-Aspartate => 4-Phospho-L-aspartate. ATP + L-Aspartate <=> ADP + 4-Phospho-L-aspartate (R00480, EC 2.7.2.4). Catalysed by aspartate kinase: lysC (MM50RIKEN_10050).
Step 2: 4-Phospho-L-aspartate => L-Aspartate 4-semialdehyde. L-Aspartate 4-semialdehyde + Orthophosphate + NADP+ <=> 4-Phospho-L-aspartate + NADPH + H+ (R02291, EC 1.2.1.11). Catalysed by aspartate-semialdehyde dehydrogenase: MM50RIKEN_10060.
Step 3: L-Aspartate 4-semialdehyde <=> L-Homoserine. L-Homoserine + NAD+ <=> L-Aspartate 4-semialdehyde + NADH + H+ (R01773, EC 1.1.1.3). Catalysed by homoserine dehydrogenase: MM50RIKEN_01060. Alternatively: L-Homoserine + NADP+ <=> L-Aspartate 4-semialdehyde + NADPH + H+ (R01775, EC 1.1.1.3). Catalysed by homoserine dehydrogenase: MM50RIKEN_01060.
Step 4: L-Homoserine <=> O-Succinyl-L-homoserine. Reaction R01777. No gene is listed for this step.
Step 5: O-Succinyl-L-homoserine => L-Cystathionine. Reaction R03260. No gene is listed for this step.
Step 6: From the product of step 3: L-Homoserine => O-Phospho-L-homoserine. Reaction R01771. No gene is listed for this step.
Step 7: O-Phospho-L-homoserine => L-Cystathionine. Reaction R13363. No gene is listed for this step.
Step 8: L-Cystathionine => L-Homocysteine. L-Cystathionine + H2O <=> L-Homocysteine + Ammonia + Pyruvate (R01286, EC 4.4.1.13). Catalysed by cysteine-S-conjugate beta-lyase: MM50RIKEN_17550.
Step 9: L-Homocysteine => L-Methionine. Reaction R00946 or R04405. No gene is listed for this step.

Reaction sequence 3 (genes listed for only part of it)
Step 1: L-Methionine => S-Adenosyl-L-methionine. Orthophosphate + Diphosphate + S-Adenosyl-L-methionine <=> ATP + L-Methionine + H2O (R00177, EC 2.5.1.6). Catalysed by S-adenosylmethionine synthetase: metK (MM50RIKEN_09130).
Step 2: S-Adenosyl-L-methionine => S-Adenosyl-L-homocysteine. S-Adenosyl-L-methionine + DNA cytosine <=> S-Adenosyl-L-homocysteine + 5-Methylcytosine in DNA (R04858, EC 2.1.1.37). Catalysed by DNA (cytosine-5)-methyltransferase 1: MM50RIKEN_06980, MM50RIKEN_13940.
Step 3: S-Adenosyl-L-homocysteine => L-Homocysteine. Reaction R00192. No gene is listed for this step.
Step 4: L-Serine + L-Homocysteine => L-Cystathionine. Reaction R01290. No gene is listed for this step.

Further reactions
  5'-Methylthioadenosine => 5-Methylthio-D-ribose. 5'-Methylthioadenosine + H2O <=> Adenine + 5-Methylthio-D-ribose (R01401, EC 3.2.2.9). Catalysed by adenosylhomocysteine nucleosidase: mtnN (MM50RIKEN_02080).
  5'-Methylthioadenosine => S-Methyl-5-thio-D-ribose 1-phosphate. 5'-Methylthioadenosine + Orthophosphate <=> Adenine + S-Methyl-5-thio-D-ribose 1-phosphate (R01402, EC 2.4.2.28). Catalysed by purine-nucleoside/S-methyl-5'-thioadenosine phosphorylase / adenosine deaminase: MM50RIKEN_18320.
  S-Adenosyl-L-homocysteine => S-Ribosyl-L-homocysteine. S-Adenosyl-L-homocysteine + H2O <=> S-Ribosyl-L-homocysteine + Adenine (R00194, EC 3.2.2.9). Catalysed by adenosylhomocysteine nucleosidase: mtnN.
  L-Cysteine <=> Pyruvate. L-Cysteine + H2O <=> Hydrogen sulfide + Pyruvate + Ammonia (R00782, EC 4.4.1.13). Catalysed by cysteine-S-conjugate beta-lyase: MM50RIKEN_17550.
  3-Sulfino-L-alanine => 3-Sulfinylpyruvate. 3-Sulfino-L-alanine + 2-Oxoglutarate <=> 3-Sulfinylpyruvate + L-Glutamate (R02619, EC 2.6.1.1). Catalysed by aspartate aminotransferase: aspB_2 (MM50RIKEN_20870); aspartate aminotransferase: MM50RIKEN_11090.
  L-Cysteine <=> Mercaptopyruvate. L-Cysteine + 2-Oxoglutarate <=> Mercaptopyruvate + Glutamate (R00896, EC 2.6.1.1). Catalysed by aspartate aminotransferase: aspB_2; aspartate aminotransferase: MM50RIKEN_11090.
  L-Cysteate <=> 3-Sulfopyruvate. L-Cysteate + 2-Oxoglutarate <=> 3-Sulfopyruvate + L-Glutamate (R02433, EC 2.6.1.1). Catalysed by aspartate aminotransferase: aspB_2; aspartate aminotransferase: MM50RIKEN_11090.
  L-Cystine => Thiocysteine. L-Cystine + H2O <=> Pyruvate + Ammonia + Thiocysteine (R02408, EC 4.4.1.13). Catalysed by cysteine-S-conjugate beta-lyase: MM50RIKEN_17550.
  L-Serine => Dehydroalanine. L-Serine <=> Dehydroalanine + H2O (R00590, EC 4.3.1.17). Catalysed by L-serine dehydratase: MM50RIKEN_24410, MM50RIKEN_13000, MM50RIKEN_13010.
  O-Phospho-L-serine <=> 3-Phosphonooxypyruvate. O-Phospho-L-serine + 2-Oxoglutarate <=> 3-Phosphonooxypyruvate + L-Glutamate (R04173, EC 2.6.1.52). Catalysed by phosphoserine aminotransferase: MM50RIKEN_03040.
  3-Phosphonooxypyruvate <=> 3-Phospho-D-glycerate. 3-Phospho-D-glycerate + NAD+ <=> 3-Phosphonooxypyruvate + NADH + H+ (R01513, EC 1.1.1.95). Catalysed by D-3-phosphoglycerate dehydrogenase / 2-oxoglutarate reductase: serA (MM50RIKEN_03030).
  O-Phospho-L-serine => L-Cysteine. O-Phospho-L-serine + Hydrogen sulfide <=> L-Cysteine + Orthophosphate (R07274, EC 2.5.1.47). Catalysed by cysteine synthase: cysK.

This pathway is Cysteine and methionine metabolism - Vescimonas coprocola.
KEGG pathway vcop00270
Class: Metabolism > Amino acid metabolism

Modules complete in this genome
  Cysteine biosynthesis, serine => cysteine (M00021)
